minor CHO metabolism > others;secondary metabolism > flavonoids > chalcones
Chlamydomonas reinhardtii, MapMan bin assignment (MapMan 3, JGI v5.5)

Parent bin: minor CHO metabolism > others;secondary metabolism > flavonoids

Genes assigned to this bin (2):
- CHLRE_09g394658v5 (uncharacterized protein)
- CHLRE_16g692800v5 (uncharacterized protein)
